EMBL GEMs Deinococcus wulumuqiensis R13: Aromatic Compounds Degradation, B Ketoadipate pathway
Organism: Deinococcus wulumuqiensis R13
5 reactions and 2 genes.
The model file names no subsystems; reactions are grouped by the subsystem or pathway that their identifiers have in BiGG, VMH, KEGG or MetaCyc, so a group may be only a fragment of its pathway.

1. Protocatechuate 3 4 dioxygenase, EC 1.13.11.3
   O2 + 3,4-Dihydroxybenzoate -> 2 H+ + Cis,cis-Butadiene-1,2,4-tricarboxylate  (cytosol)

2. MUCCY kt, EC 5.5.1.2
   H+ + Cis,cis-Butadiene-1,2,4-tricarboxylate -> 4-Carboxymuconolactone  (cytosol)

3. 4CMLCL kt, EC 4.1.1.44
   H+ + 4-Carboxymuconolactone -> CO2 + 5-Oxo-4,5-dihydrofuran-2-acetate  (cytosol)
   Genes: WP_017869914.1

4. 3-oxoadipate enol-lactone hydrolase, EC 3.1.1.24
   H2O + 5-Oxo-4,5-dihydrofuran-2-acetate -> H+ + 3-Oxoadipate  (cytosol)
   Genes: WP_017871254.1

5. 3-oxoadipate CoA-transferase, EC 2.8.3.6
   Succinyl-CoA + 3-Oxoadipate -> 3-Oxoadipyl-CoA + Succinate  (cytosol)